EMBL GEMs Galbibacter marinus ck I2 15: Amino Acid Metabolism
Organism: Galbibacter marinus ck I2 15
4 reactions and 2 genes.
The model file names no subsystems; reactions are grouped by the subsystem or pathway that their identifiers have in BiGG, VMH, KEGG or MetaCyc, so a group may be only a fragment of its pathway.

- L-Alanine + H2O + NAD+ -> H+ + NADH + Ammonium + Pyruvate in the cytosol. L-alanine dehydrogenase (EC 1.4.1.1), encoded by WP_008990627.1.
- ATP + CoA + Indole 3 acetate -> AMP + Diphosphate + S-2-(indol-3-yl)acetyl-CoA in the cytosol. Phenylacetate-CoA ligase (indoleacetate), no gene assigned.
- L-Glutamate 5-semialdehyde + H2O + NAD+ -> L-Glutamate + 2 H+ + NADH in the cytosol. PUTA3 (EC 1.2.1.88), encoded by WP_008990629.1.
- L-Homoserine + O-Phospho-L-serine -> O-Phospho-L-homoserine + L-Serine in the cytosol. Phosphoserine:homoserine phosphotransferase, no gene assigned.

Genes: WP_008990627.1, WP_008990629.1